MapMan bin: Protein translocation > chloroplast > thylakoid membrane Sec1 translocation system > component SecY1
Species: Gossypium hirsutum
Database: MapMan bin assignment (PLAZA 5.0)
Identifier: 23.1.5.2
Parent bin: Protein translocation > chloroplast > thylakoid membrane Sec1 translocation system

Genes assigned to this bin (2):
- Gohir.A05G006500
- Gohir.D05G007400
